Cell cycle organisation > cytokinesis > phragmoplast microtubule organization > microtubule-associated protein (MAP65-3)
Setaria italica, MapMan bin assignment (PLAZA 5.0)

Identifier: 13.4.3.5
Parent bin: Cell cycle organisation > cytokinesis > phragmoplast microtubule organization

Genes assigned to this bin (1):
- Seita.5G274500
